Pathway: Thiamine metabolism - Anaerotignum sp. MB30-C6
KEGG pathway anv00730
Organism: Anaerotignum sp. MB30-C6 (Prokaryotes > Bacteria > Clostridia > Anaerotignum)
Genes are placed on KEGG's reference pathway by orthology. The organism may not use every step.
Class: Metabolism > Metabolism of cofactors and vitamins

Thiamine salvage pathway, HMP/HET => TMP (module M00899, complete in this genome):
(1) 5-(2-Hydroxyethyl)-4-methylthiazole => 4-Methyl-5-(2-phosphooxyethyl)thiazole. ATP + 5-(2-Hydroxyethyl)-4-methylthiazole <=> ADP + 4-Methyl-5-(2-phosphooxyethyl)thiazole (R04448, EC 2.7.1.50). Catalysed by hydroxyethylthiazole kinase: thiM (RBQ60_00685).
(2) New starting compound: 4-Amino-5-hydroxymethyl-2-methylpyrimidine => 4-Amino-2-methyl-5-(phosphooxymethyl)pyrimidine. ATP + 4-Amino-5-hydroxymethyl-2-methylpyrimidine <=> ADP + 4-Amino-2-methyl-5-(phosphooxymethyl)pyrimidine (R03471, EC 2.7.1.49). Catalysed by hydroxymethylpyrimidine/phosphomethylpyrimidine kinase: thiD (RBQ60_14815).
(3) 4-Amino-2-methyl-5-(phosphooxymethyl)pyrimidine => 4-Amino-5-hydroxymethyl-2-methylpyrimidine diphosphate. ATP + 4-Amino-2-methyl-5-(phosphooxymethyl)pyrimidine <=> ADP + 4-Amino-5-hydroxymethyl-2-methylpyrimidine diphosphate (R04509, EC 2.7.4.7). Catalysed by hydroxymethylpyrimidine/phosphomethylpyrimidine kinase: thiD.
(4) 4-Amino-5-hydroxymethyl-2-methylpyrimidine diphosphate + 4-Methyl-5-(2-phosphooxyethyl)thiazole => Thiamin monophosphate. 4-Amino-5-hydroxymethyl-2-methylpyrimidine diphosphate + 4-Methyl-5-(2-phosphooxyethyl)thiazole <=> Diphosphate + Thiamin monophosphate (R03223, EC 2.5.1.3). Catalysed by thiamine-phosphate pyrophosphorylase: thiE (RBQ60_00690).

Thiamine biosynthesis, prokaryotes, AIR (+ DXP/tyrosine) => TMP/TPP (module M00127, partly present):
(1) Sulfur-carrier protein => Adenylyl-[sulfur-carrier protein]. Sulfur-carrier protein + ATP <=> Adenylyl-[sulfur-carrier protein] + Diphosphate (R07459, EC 2.7.7.73). Catalysed by sulfur carrier protein ThiS adenylyltransferase: thiF (RBQ60_12155).
(2) Adenylyl-[sulfur-carrier protein] => Thiocarboxy-[sulfur-carrier protein]. [Enzyme]-S-sulfanylcysteine + Adenylyl-[sulfur-carrier protein] + Reduced acceptor <=> AMP + Thiocarboxy-[sulfur-carrier protein] + [Enzyme]-cysteine + Acceptor (R07461, EC 2.8.1.4). Catalysed by tRNA uracil 4-sulfurtransferase: thiI (RBQ60_01205).
(3) New starting compound: L-Tyrosine => Iminoglycine. L-Tyrosine + S-Adenosyl-L-methionine + Reduced acceptor <=> Iminoglycine + 4-Cresol + 5'-Deoxyadenosine + L-Methionine + Acceptor (R10246, EC 4.1.99.19). Catalysed by 2-iminoacetate synthase: hydG (RBQ60_09110), thiH (RBQ60_12145).
(4) 1-Deoxy-D-xylulose 5-phosphate + Iminoglycine + Thiocarboxy-[sulfur-carrier protein] => 2-[(2R,5Z)-2-Carboxy-4-methylthiazol-5(2H)-ylidene]ethyl phosphate. 1-Deoxy-D-xylulose 5-phosphate + Iminoglycine + Thiocarboxy-[sulfur-carrier protein] <=> 2-[(2R,5Z)-2-Carboxy-4-methylthiazol-5(2H)-ylidene]ethyl phosphate + Sulfur-carrier protein + 2 H2O (R10247, EC 2.8.1.10). Catalysed by thiazole synthase: RBQ60_12150.
(5) 2-[(2R,5Z)-2-Carboxy-4-methylthiazol-5(2H)-ylidene]ethyl phosphate => 2-(2-Carboxy-4-methylthiazol-5-yl)ethyl phosphate. Reaction R09977. No gene is listed for this step.
(6) New starting compound: Aminoimidazole ribotide => 4-Amino-2-methyl-5-(phosphooxymethyl)pyrimidine. Aminoimidazole ribotide + S-Adenosyl-L-methionine <=> 4-Amino-2-methyl-5-(phosphooxymethyl)pyrimidine + 5'-Deoxyadenosine + L-Methionine + Formate + CO (R03472, EC 4.1.99.17). Catalysed by phosphomethylpyrimidine synthase: thiC (RBQ60_04585).
(7) 4-Amino-2-methyl-5-(phosphooxymethyl)pyrimidine => 4-Amino-5-hydroxymethyl-2-methylpyrimidine diphosphate. Reaction R04509 (thiD), as in step 3 of module M00899.
(8) 4-Amino-5-hydroxymethyl-2-methylpyrimidine diphosphate + 2-(2-Carboxy-4-methylthiazol-5-yl)ethyl phosphate => Thiamin monophosphate. 4-Amino-5-hydroxymethyl-2-methylpyrimidine diphosphate + 2-(2-Carboxy-4-methylthiazol-5-yl)ethyl phosphate <=> Thiamin monophosphate + Diphosphate + CO2 (R10712, EC 2.5.1.3). Catalysed by thiamine-phosphate pyrophosphorylase: thiE.
(9) Thiamin monophosphate => Thiamin diphosphate. Reaction R00617. No gene is listed for this step.

Further reactions:
- Thiamin monophosphate => Thiamine. Thiamin monophosphate + H2O <=> Thiamine + Orthophosphate (R02135, EC 3.1.3.100). Catalysed by ribosome biogenesis GTPase / thiamine phosphate phosphatase: rsgA (RBQ60_09195), rsgA (RBQ60_11365).
- Thiamine => Thiamin diphosphate. ATP + Thiamine <=> AMP + Thiamin diphosphate (R00619, EC 2.7.6.2). Catalysed by thiamine pyrophosphokinase: RBQ60_11355.
- Thiamin diphosphate => Thiamin monophosphate. Thiamin diphosphate + H2O <=> Thiamin monophosphate + Orthophosphate (R00615, EC 3.6.1.15, 3.6.1.-). Catalysed by nucleoside-triphosphatase: RBQ60_08860; ribosome biogenesis GTPase / thiamine phosphate phosphatase: rsgA.
- Thiamin diphosphate => Thiamin triphosphate. Thiamin diphosphate + ADP <=> Thiamin triphosphate + AMP (R11319, EC 2.7.4.3). Catalysed by adenylate kinase: RBQ60_12310.
- Thiamine => 4-Amino-5-hydroxymethyl-2-methylpyrimidine + 5-(2-Hydroxyethyl)-4-methylthiazole. Thiamine + H2O <=> 4-Amino-5-hydroxymethyl-2-methylpyrimidine + 5-(2-Hydroxyethyl)-4-methylthiazole + H+ (R02133, EC 3.5.99.2). Catalysed by thiaminase (transcriptional activator TenA): tenA (RBQ60_00450).
- 4-Amino-5-aminomethyl-2-methylpyrimidine => 4-Amino-5-hydroxymethyl-2-methylpyrimidine. 4-Amino-5-aminomethyl-2-methylpyrimidine + H2O <=> 4-Amino-5-hydroxymethyl-2-methylpyrimidine + Ammonia (R09993, EC 3.5.99.2). Catalysed by thiaminase (transcriptional activator TenA): tenA.
- D-Glyceraldehyde 3-phosphate + Pyruvate => 1-Deoxy-D-xylulose 5-phosphate. Pyruvate + D-Glyceraldehyde 3-phosphate <=> 1-Deoxy-D-xylulose 5-phosphate + CO2 (R05636, EC 2.2.1.7). Catalysed by 1-deoxy-D-xylulose-5-phosphate synthase: dxs (RBQ60_09930).
- [Enzyme]-cysteine + L-Cysteine => [Enzyme]-S-sulfanylcysteine. [Enzyme]-cysteine + L-Cysteine <=> [Enzyme]-S-sulfanylcysteine + L-Alanine (R07460, EC 2.8.1.7). Catalysed by cysteine desulfurase: RBQ60_01200, RBQ60_09345, nifS (RBQ60_09900).

Modules complete in this genome:
- Thiamine salvage pathway, HMP/HET => TMP (M00899)
